Organism: Mus musculus (translated from human by orthology)
Modification: phosphorylation
Evidence: text mining, prediction, high-throughput screens or automatic expansion of pathway diagrams; not curated as such by hand; the effect may be indirect

Proteins and sites reported downstream:
1. Gsk3b: Ser9 [REACH; PMID 33330653]
2. Stat3: Tyr704 [REACH; PMID 24410832]; Tyr705 [REACH; PMID 24410832]; Ser727 [REACH, Sparser; PMID 24410832]

Upstream protein: Fto
Protein name: Alpha-ketoglutarate-dependent dioxygenase FTO